Organism: Telluria mixta ACM 1762, genome GCF_029223865.1 (Betaproteobacteria); 4 of 4 orthologous groups of one pathway present.

- SerA, Phosphoglycerate dehydrogenase (COG0111; EC 1.1.1.95): P0M04_RS09445 (WP_259451966.1, 313 aa), P0M04_RS10100 (WP_259452585.1, 326 aa), P0M04_RS10785 (WP_259450485.1, 315 aa), P0M04_RS16345 (WP_259451519.1, 308 aa)
  (2R)-3-phosphoglycerate + NAD(+) = 3-phosphooxypyruvate + NADH + H(+)
- SerC, Phosphoserine aminotransferase (COG1932; EC 2.6.1.52): P0M04_RS00775 (WP_259452382.1, 362 aa)
  (1) O-phospho-L-serine + 2-oxoglutarate = 3-phosphooxypyruvate + L-glutamate. (2) 4-(phosphooxy)-L-threonine + 2-oxoglutarate = (R)-3-hydroxy-2-oxo-4-phosphooxybutanoate + L-glutamate
- SerB, Phosphoserine phosphatase (COG0560; EC 3.1.3.3): P0M04_RS02715 (WP_259448874.1, 488 aa), P0M04_RS11655 (WP_259450641.1, 224 aa), P0M04_RS27805 (WP_259451111.1, 282 aa)
  (1) O-phospho-L-serine + H2O = L-serine + phosphate. (2) O-phospho-D-serine + H2O = D-serine + phosphate
- GlyA, Glycine/serine hydroxymethyltransferase (COG0112; EC 2.1.2.1): P0M04_RS32500 (WP_259452057.1, 415 aa)
  (6R)-5,10-methylene-5,6,7,8-tetrahydrofolate + glycine + H2O = (6S)-5,6,7,8-tetrahydrofolate + L-serine

Pathway or system: Serine biosynthesis.
